Organism: Homo sapiens
Evidence: text mining, prediction, high-throughput screens or automatic expansion of pathway diagrams; not curated as such by hand

Text-mined or predicted regulation:
1. Transcription factors without a cited paper, each regulates transcription of [this gene product]: ADNP, ATF7, BHLHE40, CREB3, GFI1B, IKZF1, KDM5B, KLF9, SREBF2, USF1, USF2, ZBTB7A, ZNF143, ZNF24, ZNF263, ZNF740, ZNF92 [ReMap, DoRothEA confidence D]; CEBPA, EGR1, ESR1, ETS1, FOS, FOXA1, GATA3, HNF4A, MITF, SOX2, STAT1, TFAP2C [PAZAR, DoRothEA confidence D]; CTCF [ENCODE-proximal, PAZAR, DoRothEA confidence D]; NR2F1, TCF3, ZKSCAN1 [HOCOMOCO, ReMap, DoRothEA confidence C]; RAD21 [ENCODE-proximal]

Target: CRB2
Identifier: Q5IJ48
Protein name: Protein crumbs homolog 2